One subsystem of EMBL GEMs Sphingobacterium wenxiniae DSM 22789, a genome-scale metabolic model of Sphingobacterium wenxiniae DSM 22789: 4 reactions and 3 genes.
The model file names no subsystems; reactions are grouped by the subsystem or pathway that their identifiers have in BiGG, VMH, KEGG or MetaCyc, so a group may be only a fragment of its pathway.

- L-Alanine + H2O + NAD+ → H+ + NADH + Ammonium + Pyruvate in the cytosol. L-alanine dehydrogenase (EC 1.4.1.1), encoded by WP_093364335.1.
- L-Glutamate 5-semialdehyde + H2O + NAD+ → L-Glutamate + 2 H+ + NADH in the cytosol. PUTA3 (EC 1.2.1.88), encoded by WP_093363827.1.
- N2-Acetyl-L-ornithine + L-Glutamate ⇌ N-Acetyl-L-glutamate + Ornithine in the cytosol. Ornithine transacetylase (EC 2.3.1.35), encoded by WP_093364854.1.
- L-Homoserine + O-Phospho-L-serine → O-Phospho-L-homoserine + L-Serine in the cytosol. Phosphoserine:homoserine phosphotransferase, no gene assigned.

Genes: WP_093364335.1, WP_093364854.1, WP_093363827.1

Subsystem: Amino Acid Metabolism